MapMan bin: Chromatin organisation > post-translational histone modification > histone acetylation > NuA4 histone acetyltransferase complex > Piccolo module > component EPL1
Species: Phyllostachys edulis
Database: MapMan bin assignment (PLAZA 5.0)
Identifier: 12.3.1.1.1.1
Parent bin: Chromatin organisation > post-translational histone modification > histone acetylation > NuA4 histone acetyltransferase complex > Piccolo module

Genes assigned to this bin (4):
PH02Gene35375, PH02Gene35493, PH02Gene32982, PH02Gene21635
